D-alanine biosynthesis in Polynucleobacter brandtiae

Class: Amino-acid biosynthesis. Proteins placed by automatic annotation (unreviewed entries).

Sub-pathway: D-alanine from L-alanine
Step 1 of 1: alanine racemase (EC 5.1.1.1). Genes: B0G85_0132 (A0A2M8VY06)
  L-alanine = D-alanine [RHEA:20249]
